Organism: Secale cereale
Source: MapMan bin assignment (PLAZA 5.0)

Component IDM1 (3):
GWHGASIY043339, GWHGASIY012224, GWHGASIY008878

Transposon-derived factor HDP1 (2):
GWHGASIY020676, GWHGASIY010648

Transposon-derived factor HDP2 (2):
GWHGASIY031481, GWHGASIY043885

MapMan bin: Chromatin organisation > DNA methylation > ROS1-mediated DNA demethylation > ROS1-recruitment complex
Identifier: 12.5.3.2
Parent bin: Chromatin organisation > DNA methylation > ROS1-mediated DNA demethylation
Child terms with annotated genes: Chromatin organisation > DNA methylation > ROS1-mediated DNA demethylation > ROS1-recruitment complex > component IDM1 (3); Chromatin organisation > DNA methylation > ROS1-mediated DNA demethylation > ROS1-recruitment complex > transposon-derived factor HDP1 (2); Chromatin organisation > DNA methylation > ROS1-mediated DNA demethylation > ROS1-recruitment complex > transposon-derived factor HDP2 (2)
